Protein homeostasis > proteolysis > metallopeptidase activities > aminopeptidase activities > M24-class methionyl aminopeptidase (MAP2)
Allium sativum, MapMan bin assignment (PLAZA 5.0)

Identifier: 19.4.5.6.2
Parent bin: Protein homeostasis > proteolysis > metallopeptidase activities > aminopeptidase activities

Genes assigned to this bin (1):
- Asa7G05767
